A KEGG organism pathway
Organism: Prevotella melaninogenica (Prokaryotes > Bacteria > Bacteroidota > Prevotella)
The steps and any description are KEGG's general ones. This genome's genes are matched to them by orthology.

Reaction sequence 1:
(1) Acetyl-CoA <=> Acetyl phosphate. Acetyl-CoA + Orthophosphate <=> CoA + Acetyl phosphate (R00230, EC 2.3.1.8). Catalysed by phosphate acetyltransferase: pta (HMPREF0659_A6214).
(2) Acetyl phosphate <=> Acetate. ATP + Acetate <=> ADP + Acetyl phosphate (R00315, EC 2.7.2.1). Catalysed by acetate kinase: ackA (HMPREF0659_A6215).

Reaction sequence 2 (genes listed for only part of it):
(1) Acetyl-CoA => Pyruvate. 2 Reduced ferredoxin + Acetyl-CoA + CO2 + 2 H+ <=> 2 Oxidized ferredoxin + Pyruvate + CoA (R01196, EC 1.2.7.1, 1.2.7.11). Catalysed by 2-oxoglutarate/2-oxoacid ferredoxin oxidoreductase subunit alpha: HMPREF0659_A5966, HMPREF0659_A6381; 2-oxoglutarate/2-oxoacid ferredoxin oxidoreductase subunit beta: HMPREF0659_A5965, HMPREF0659_A6380; pyruvate-ferredoxin/flavodoxin oxidoreductase: nifJ (HMPREF0659_A5561). Alternatively: Pyruvate + CoA + Oxidized flavodoxin <=> Acetyl-CoA + CO2 + Reduced flavodoxin (R10866, EC 1.2.8.1). Catalysed by pyruvate-ferredoxin/flavodoxin oxidoreductase: nifJ.
(2) Pyruvate => Phosphoenolpyruvate. ATP + Pyruvate + Orthophosphate <=> AMP + Phosphoenolpyruvate + Diphosphate (R00206, EC 2.7.9.1). Catalysed by pyruvate, orthophosphate dikinase: ppdK (HMPREF0659_A5567).
(3) Phosphoenolpyruvate => Oxaloacetate. Reaction R00345. No gene is listed for this step.
Alternative to steps 2-3: Pyruvate => Oxaloacetate. ATP + Pyruvate + HCO3- <=> ADP + Orthophosphate + Oxaloacetate (R00344, EC 6.4.1.1). Catalysed by pyruvate carboxylase subunit B: HMPREF0659_A6986.
(4) Oxaloacetate => (S)-Malate. (S)-Malate + NAD+ <=> Oxaloacetate + NADH + H+ (R00342, EC 1.1.1.37). Catalysed by malate dehydrogenase: HMPREF0659_A5283.
(5) (S)-Malate <=> Fumarate. (S)-Malate <=> Fumarate + H2O (R01082, EC 4.2.1.2). Catalysed by fumarate hydratase, class I: HMPREF0659_A6519.
(6) Fumarate <=> Succinate. Quinone + Succinate <=> Hydroquinone + Fumarate (R02164, EC 1.3.5.1). Catalysed by succinate dehydrogenase flavoprotein subunit: sdhA (HMPREF0659_A5048); succinate dehydrogenase iron-sulfur subunit: HMPREF0659_A5049; succinate dehydrogenase cytochrome b subunit: sdhC (HMPREF0659_A5047).
(7) Succinate => Succinyl-CoA. ATP + Succinate + CoA <=> ADP + Orthophosphate + Succinyl-CoA (R00405, EC 6.2.1.5). Catalysed by succinyl-CoA synthetase alpha subunit: sucD (HMPREF0659_A5760); succinyl-CoA synthetase beta subunit: sucC (HMPREF0659_A5761).
(8) Succinyl-CoA => 2-Oxoglutarate. 2 Reduced ferredoxin + Succinyl-CoA + CO2 + 2 H+ <=> 2 Oxidized ferredoxin + 2-Oxoglutarate + CoA (R01197, EC 1.2.7.11, 1.2.7.3). Catalysed by 2-oxoglutarate/2-oxoacid ferredoxin oxidoreductase subunit alpha: HMPREF0659_A5966, HMPREF0659_A6381; 2-oxoglutarate/2-oxoacid ferredoxin oxidoreductase subunit beta: HMPREF0659_A5965, HMPREF0659_A6380; 2-oxoglutarate ferredoxin oxidoreductase subunit delta: HMPREF0659_A5967; 2-oxoglutarate ferredoxin oxidoreductase subunit gamma: HMPREF0659_A5964.
(9) 2-Oxoglutarate => Isocitrate. Reaction R00267. No gene is listed for this step.
(10) Isocitrate => cis-Aconitate. Reaction R01900. No gene is listed for this step.
(11) cis-Aconitate => Citrate. Reaction R01325. No gene is listed for this step.
(12) Citrate => (3S)-Citryl-CoA. Reaction R01322. No gene is listed for this step.
(13) (3S)-Citryl-CoA => Oxaloacetate + Acetyl-CoA. Reaction R00354. No gene is listed for this step.

Further reactions:
Formate + Tetrahydrofolate => 10-Formyltetrahydrofolate. Tetrahydrofolate + Formate + ATP <=> ADP + Orthophosphate + 10-Formyltetrahydrofolate (R00943, EC 6.3.4.3). Catalysed by formate--tetrahydrofolate ligase: fhs (HMPREF0659_A6755).
10-Formyltetrahydrofolate => 5,10-Methenyltetrahydrofolate. 5,10-Methenyltetrahydrofolate + H2O <=> 10-Formyltetrahydrofolate + H+ (R01655, EC 3.5.4.9). Catalysed by methylenetetrahydrofolate dehydrogenase (NADP+) / methenyltetrahydrofolate cyclohydrolase: folD (HMPREF0659_A5969).
5,10-Methenyltetrahydrofolate => 5,10-Methylenetetrahydrofolate. 5,10-Methylenetetrahydrofolate + NADP+ <=> 5,10-Methenyltetrahydrofolate + NADPH (R01220, EC 1.5.1.5). Catalysed by methylenetetrahydrofolate dehydrogenase (NADP+) / methenyltetrahydrofolate cyclohydrolase: folD.
5,10-Methylenetetrahydrofolate => 5-Methyltetrahydrofolate. 5-Methyltetrahydrofolate + NAD+ <=> 5,10-Methylenetetrahydrofolate + NADH + H+ (R07168, EC 1.5.1.54). Catalysed by methylenetetrahydrofolate reductase (NADH): metF (HMPREF0659_A5423).
Acetate => Acetyl-CoA. ATP + Acetate + CoA <=> AMP + Diphosphate + Acetyl-CoA (R00235, EC 6.2.1.1). Catalysed by acetyl-CoA synthetase: HMPREF0659_A6199.

The pathway described above: Carbon fixation pathways in prokaryotes - Prevotella melaninogenica
KEGG pathway pmz00720
Class: Metabolism > Energy metabolism

Carbon fixation is an important pathway for autotrophs living in various environments. Plants and cyanobacteria fix CO2 as organic compounds using solar energy mainly by the reductive pentose phosphate cycle (also called Calvin cycle, Calvin-Benson cycle, or Calvin-Benson-Bassham cycle). There are, at least, five additional carbon fixation pathways known to exist in autotrophic bacteria and archaea, which differ in reducing compounds, energy source, and oxygen sensitivity of enzymes. (i) The reductive citric acid cycle (Arnon-Buchanan cycle) is found in microaerophiles and anaerobes, such as green sulfur bacteria. In one complete turn of this cycle, four molecules of CO2 are fixed by the enzymes that are sensitive to oxygen, resulting in the production of one molecule of oxaloacetate, which is itself an intermediate of the cycle. (ii) The reductive acetyl-CoA pathway (Wood-Ljungdahl pathway) is found in strictly anaerobic bacteria and archaea (Proteobacteria, Planctomycetes, Spirochaetes, and Euryarchaeota), some of which are methane-forming. A bifunctional enzyme, carbon monoxide dehydrogenase/acetyl-CoA synthase, catalyzes the reactions from CO2 to CO and from CO2 to a methyl group, and then to generate acetyl-CoA. (iii) The 3-hydroxypropionate bicycle is found in some green non-sulphur bacteria of the family Chloroflexaceae. In one complete turn of this bicycle, three molecules of bicarbonate are converted into one molecule of pyruvate. In addition, this bicycle provides the secondary benefit of useful intermediates for biosynthesis: acetyl-CoA, glyoxylate, and succinyl-CoA. (iv) The hydroxypropionate-hydroxybutyrate cycle is found in aerobic Crenarchaeota, Acidianus, Metallosphaera, and Sulfolobales. Some of the intermediates and the carboxylation reactions are the same as in the 3-hydroxypropionate bicycle. One complete turn of this cycle generates two molecules of acetyl-CoA, one of which is reutilized in the the cycle and the other is removed for cell material biosynthesis. (v) The dicarboxylate-hydroxybutyrate cycle was named after its intermediates: succinate (a kind of dicarboxylate) and hydroxybutyrate. This cycle has been found only in Ignicoccus hospitals, a strictly anaerobic hyperthermophilic archaea. Recent genome study suggests that this cycle may exist in Desulfurococcales (to which Ignicoccus belongs) and Thermoproteales (a taxon close to the origin of archaea). The first half of the cycle, from acetyl-CoA to succinate-CoA, corresponds to the reductive citric acid cycle and the latter half of the cycle, from succinate-CoA to two molecules of acetyl-CoA, corresponds to the hydroxypropionate-hydroxybutyrate cycle.

Modules complete in this genome:
Phosphate acetyltransferase-acetate kinase pathway, acetyl-CoA => acetate (M00579)
